# Nucleotide metabolism > pyrimidines > phosphotransfers > plastidial UMP kinase (PUMPKIN)

Organism: Oryza alta
Source: MapMan bin assignment (PLAZA 5.0)

Genes assigned to this bin (2):
- GWHGAZTO059411
- GWHGAZTO007091

Identifier: 6.2.3.2
Parent bin: Nucleotide metabolism > pyrimidines > phosphotransfers
